Organism: Erigeron canadensis
Source: MapMan bin assignment (PLAZA 5.0)

Polypeptide (4):
ECA236G0221, ECA248G0686, ECA236G1539, ECA236G2715

MapMan bin: Phytohormone action > signalling peptides > CRP (cysteine-rich-peptide) category > STIG1-peptide activity
Identifier: 11.10.2.2
Parent bin: Phytohormone action > signalling peptides > CRP (cysteine-rich-peptide) category
Child terms with annotated genes: Phytohormone action > signalling peptides > CRP (cysteine-rich-peptide) category > STIG1-peptide activity > STIG1/GRI-precursor polypeptide (4)
